S-adenosyl-L-methionine biosynthesis in Halonotius roseus

Class: Amino-acid biosynthesis. Proteins placed by automatic annotation (unreviewed entries).

Sub-pathway: S-adenosyl-L-methionine from L-methionine
Step 1 of 1: methionine adenosyltransferase (EC 2.5.1.6). Genes: mat (EWF95_12250, A0A544QKK7)
  L-methionine + ATP + H2O = S-adenosyl-L-methionine + phosphate + diphosphate [RHEA:21080]
